A KEGG organism pathway
Organism: Fusobacterium mortiferum (Prokaryotes > Bacteria > Fusobacteriota > Fusobacterium)
Genes are placed on KEGG's reference pathway by orthology. The organism may not use every step.

[Reactions]
- Sulfite <=> Hydrogen sulfide. Hydrogen sulfide + 3 NADP+ + 3 H2O <=> Sulfite + 3 NADPH + 3 H+ (R00858, EC 1.8.1.2). Catalysed by anaerobic sulfite reductase subunit C: asrC (C4N19_10965).
- O-Acetyl-L-serine + Hydrogen sulfide => L-Cysteine. O-Acetyl-L-serine + Hydrogen sulfide <=> L-Cysteine + Acetate (R00897, EC 2.5.1.47). Catalysed by cysteine synthase: cysK (C4N19_07680).
- 3'-Phosphoadenylyl sulfate => Adenylyl sulfate. 3'-Phosphoadenylyl sulfate + H2O <=> Adenylyl sulfate + Orthophosphate (R00508, EC 3.1.3.7). Catalysed by bifunctional oligoribonuclease and PAP phosphatase NrnA: C4N19_06830.
- Sulfite <=> Hydrogen sulfide. Sulfite + 3 NADH + 3 H+ <=> Hydrogen sulfide + 3 NAD+ + 3 H2O (R10146). Catalysed by anaerobic sulfite reductase subunit C: asrC.
- Thiosulfate => Sulfite. Thiosulfate + Cyanide ion <=> Sulfite + Thiocyanate (R01931, EC 2.8.1.1). Catalysed by thiosulfate sulfurtransferase: C4N19_11905.
- Sulfur => Hydrogen sulfide. Hydrogen sulfide + NAD+ <=> Sulfur + NADH + H+ (R10419, EC 1.8.1.18). Catalysed by CoA-dependent NAD(P)H sulfur oxidoreductase: C4N19_00250, C4N19_12225.
- Sulfur => Hydrogen sulfide. Hydrogen sulfide + NADP+ <=> Sulfur + NADPH + H+ (R10438, EC 1.8.1.18). Catalysed by CoA-dependent NAD(P)H sulfur oxidoreductase: C4N19_00250, C4N19_12225.

[Other genes on the map]
- C4N19_00810: ABC transporter ATP-binding protein [K15555; EC 7.6.2.14]

Name of this pathway: Sulfur metabolism - Fusobacterium mortiferum
KEGG pathway fmo00920
Class: Metabolism > Energy metabolism

[Modules complete in this genome]
- Sulfur reduction, sulfur => sulfide (M00986)
